Dimethylallyl diphosphate biosynthesis in Paecilomyces variotii

Class: Isoprenoid biosynthesis. Proteins placed by automatic annotation (unreviewed entries).

Sub-pathway: dimethylallyl diphosphate from isopentenyl diphosphate
Step 1 of 1: isopentenyl-diphosphate Delta-isomerase (EC 5.3.3.2). Genes: C8Q69DRAFT_189094 (A0A443HHW5)
  isopentenyl diphosphate = dimethylallyl diphosphate [RHEA:23284]
